Sulfur metabolism in Ascaris suum

Class: Energy metabolism. Proteins placed by automatic annotation (unreviewed entries).

Other members. Genes: F1L265
